# Protein biosynthesis > ribosome biogenesis > large ribosomal subunit (LSU) > LSU proteome > component RPL13a

Organism: Utricularia gibba
Source: MapMan bin assignment (PLAZA 5.0)

Genes assigned to this bin (2):
- unitig_749.g13773
- unitig_26.g9714

Identifier: 17.1.2.1.14
Parent bin: Protein biosynthesis > ribosome biogenesis > large ribosomal subunit (LSU) > LSU proteome
